Glutathione metabolism in Brucella ovis (strain ATCC 25840 / 63/290 / NCTC 10512)
Subsystem of Path2Models BMID000000141488, a genome-scale metabolic model of Brucella ovis (strain ATCC 25840 / 63/290 / NCTC 10512). It holds 13 reactions and 24 genes.
The model assigns no subsystems; reactions are grouped by the KEGG pathway of their KEGG reaction, so a group may be only a fragment of its pathway. Arrows are two-way because the pipeline did not curate directions.

- H(+) + 6-O-phosphono-D-glucono-1,5-lactone + NADPH ⇌ NADP(+) + beta-D-glucose 6-phosphate(2-) in the intracellular. D-glucose-6-phosphate:NADP+ 1-oxidoreductase (EC 1.1.1.49), encoded by zwf or MetaCyc_GH2V_2822_MONOMER.
- CO(2) + D-ribulose 5-phosphate(2-) + NADPH ⇌ 6-phosphonatooxy-D-gluconate + NADP(+) in the intracellular. 6-phospho-D-gluconate:NADP+ 2-oxidoreductase (decarboxylating) (EC 1.1.1.-, 1.1.1.44), encoded by gndA or MetaCyc_GH2V_2196_MONOMER.
- CO(2) + 2-oxoglutarate + NADPH ⇌ NADP(+) + isocitrate(3-) in the intracellular. Isocitrate:NADP+ oxidoreductase (decarboxylating) (EC 1.1.1.42), encoded by BOV_RS05765.
- H(+) + glutathione disulfide(2-) + NADPH ⇌ NADP(+) + 2 glutathione in the intracellular. glutathione:NADP+ oxidoreductase (EC 1.6.4.2, 1.8.1.7), encoded by gor or MetaCyc_GH2V_977_MONOMER.
- H(+) + glutathione + ADP + phosphate ⇌ glycine + ATP + L-gamma-glutamyl-L-cysteinate(1-) in the intracellular. gamma-L-glutamyl-L-cysteine:glycine ligase (ADP-forming) (EC 6.3.2.3), encoded by gshB or MetaCyc_GH2V_2044_MONOMER.
- H(+) + L-gamma-glutamyl-L-cysteinate(1-) + ADP + phosphate ⇌ ATP + L-cysteine zwitterion + L-glutamate in the intracellular. L-glutamate:L-cysteine gamma-ligase (ADP-forming) (EC 6.3.2.2), encoded by BOV_RS13935 or MetaCyc_GH2V_2805_MONOMER.
- H2O + L-cysteinylglycine ⇌ glycine + L-cysteine zwitterion in the intracellular. L-cysteinylglycine dipeptidase (EC 3.4.11.1, 3.4.11.2, 3.4.11.23, 3.4.13.-, 3.4.13.18, 3.4.13.3), encoded by pepN or BOV_RS03400 or BOV_RS10300 or MetaCyc_GH2V_614_MONOMER.
- H2O + R-S-Cysteinylglycine ⇌ S-alkyl-L-cysteine + glycine in the intracellular. R04951 (EC 3.4.11.1, 3.4.11.2, 3.4.11.23, 3.4.13.-), encoded by pepN or BOV_RS03400 or BOV_RS10300.
- 2 H2O + ATP + 5-oxo-L-prolinate ⇌ H(+) + ADP + L-glutamate + phosphate in the intracellular. 5-oxo-L-proline amidohydrolase (ATP-hydrolysing) (EC 3.5.2.9), encoded by BOV_RS13570 or MetaCyc_GH2V_2731_MONOMER.
- hexyl group + R-S-Glutathione ⇌ glutathione + RX in the intracellular. RX:glutathione R-transferase (EC 2.5.1.18), encoded by BOV_RS03125 or BOV_RS03465 or BOV_RS07140 or gst or BOV_RS15335.
- H(+) + an L-amino acid + glutathione ⇌ 5-L-glutamyl amino acid + L-cysteinylglycine in the intracellular. glutathione:L-amino-acid 5-glutamyltransferase (EC 2.3.2.2), no gene assigned.
- H(+) + an L-amino acid + 5-oxo-L-prolinate ⇌ 5-L-glutamyl amino acid in the intracellular. (5-L-Glutamyl)-L-amino-acid 5-glutamyltransferase (cyclizing) (EC 2.3.2.4), no gene assigned.
- H(+) + L-ornithinium(1+) ⇌ putrescine + CO(2) in the intracellular. L-ornithine carboxy-lyase (putrescine-forming) (EC 4.1.1.17), encoded by odc2 or MetaCyc_GH2V_2187_MONOMER.